Cationic antimicrobial peptide (CAMP) resistance - Cobetia sp. AM6
KEGG pathway cobe01503
Organism: Cobetia sp. AM6 (Prokaryotes > Bacteria > other Gammaproteobacteria > Cobetia)
Genes are placed on KEGG's reference pathway by orthology. The organism may not use every step.
Class: Human Diseases > Drug resistance: antimicrobial

## Interactions and regulation (reference wiring, genes placed by orthology)
- CLAM6_09530 [acrA] binds acrB.
- The complex of CLAM6_09530 [acrA] + acrB binds CLAM6_26610 [tolC].
- lpxA activates KDO2-lipid A.

## Genes
- CLAM6_10660: N-acetylmuramoyl-L-alanine amidase [K01448; EC 3.5.1.28]
- CLAM6_09240: serine peptidase [K04771; EC 3.4.21.107]
- dsbA (CLAM6_01290): thiol:disulfide interchange protein DsbA [K03673; EC 1.8.4.15]
- CLAM6_09530: MexX family efflux pump subunit [K03585]
- acrB (CLAM6_09520): multidrug efflux RND transporter permease subunit [K18138]
- CLAM6_26610: channel protein TolC [K12340]
- lpxA (CLAM6_31480): acyl-[acyl-carrier-protein]--UDP-N-acetylglucosamine O-acyltransferase [K00677; EC 2.3.1.129]
